Propanoyl-CoA degradation in Lipotes vexillifer

Class: Metabolic intermediate metabolism. Proteins placed by automatic annotation (unreviewed entries).

Sub-pathway: succinyl-CoA from propanoyl-CoA
Step 1 of 3: propionyl-CoA carboxylase (EC 6.4.1.3). Genes: PCCA (A0A340XJL6)
  propanoyl-CoA + hydrogencarbonate + ATP = (S)-methylmalonyl-CoA + ADP + phosphate + H(+) [RHEA:23720]
  butanoyl-CoA + hydrogencarbonate + ATP = (2S)-ethylmalonyl-CoA + ADP + phosphate + H(+) [RHEA:59520]
